Organism: Geotrichum candidum. Proteins placed by automatic annotation (unreviewed entries).

Sub-pathway: CDP-diacylglycerol from sn-glycerol 3-phosphate
Step 3 of 3: phosphatidate cytidylyltransferase (EC 2.7.7.41). Genes: BN980_GECA03s01781g (A0A0J9X6L5), BN980_GECA10s03750g (A0A0J9XDK4)
  a 1,2-diacyl-sn-glycero-3-phosphate + CTP + H(+) = a CDP-1,2-diacyl-sn-glycerol + diphosphate [RHEA:16229]

Not placed at a step:
Other members. Genes: BN980_GECA11s03717g (A0A0J9XFC7), BN980_GECA25s00791g (A0A0J9XK45)

Pathway: CDP-diacylglycerol biosynthesis (phospholipid metabolism) in Geotrichum candidum.
